Protein neddylation in Muntiacus reevesi

Class: Protein modification. Proteins placed by automatic annotation (unreviewed entries).

Other members. Genes: FD755_005938 (A0A5J5MU14), FD755_009821 (A0A5N3XWY8)
